phosphopantothenate biosynthesis I

Organism: Zea mays CML322
Source: MaizeGDB_E2P2_CML322 E2P2 pathway table (computationally predicted pathway/genome database)

Identifier: PANTO-PWY
Synonyms: vitamin B5 biosynthesis
Pathway class: Phosphopantothenate Biosynthesis
Linked pathways: β-alanine -> β Alanine Biosynthesis; (R)-4'-phosphopantothenate -> coenzyme A biosynthesis I (prokaryotic); L-valine -> L-valine biosynthesis; (R)-4'-phosphopantothenate -> coenzyme A biosynthesis I (prokaryotic); 3-methyl-2-oxobutanoate -> L-valine biosynthesis
Evidence in the reference record: experimental

Summary (from the reference record of this pathway):
Pantothenate (vitamin B5) is the universal precursor for the synthesis of the 4'-phosphopantetheine moiety of coenzyme A and acyl carrier protein. Only plants and microorganisms can synthesize pantothenate de novo. In contrast to the bacterial biosynthesis of pantothenate (phosphopantothenate biosynthesis I), plant pathways for pantothenate formation are incomplete. Feeding studies in Pisum sativum leaf discs support the existence of a similar biosynthesis pathway of pantothenate via pantoate: when fed with [14C]valine, the radiolabel was incorporated into α-oxoisovalerate, oxopantoate and pantoate. A number of enzymes involved in pantothenate biosynthesis have recently been studied in Arabidopsis through complementation experiments using E.coli pantothenate biosynthetic mutants [PMID 14675432]. The origin of plant β-alanine is uncertain but appears to be different from that of bacteria which synthesize it from L-aspartate. Instead plants seem to produce β-alanine from a variety of other sources, like polyamines, uracil and propionate (see β-alanine biosynthesis II).

Reactions in order:
1. a 5,10-methylenetetrahydrofolate + 3-methyl-2-oxobutanoate + H2O => 2-dehydropantoate + a tetrahydrofolate (EC 2.1.2.11; 3-CH3-2-OXOBUTANOATE-OH-CH3-XFER-RXN)
   enzyme: 3-methyl-2-oxobutanoate hydroxymethyltransferase, encoded by Zm00025ab351680
2. 2-dehydropantoate + NADPH + H+ => (R)-pantoate + NADP+ (EC 1.1.1.169; 2-DEHYDROPANTOATE-REDUCT-RXN)
   no enzyme is linked to this step in the database
3. β-alanine + (R)-pantoate + ATP => H+ + (R)-pantothenate + diphosphate + AMP (EC 6.3.2.1; PANTOATE-BETA-ALANINE-LIG-RXN)
   enzyme: pantoate--beta-alanine ligase (AMP-forming), encoded by Zm00025ab066370
4. (R)-pantothenate + ATP => H+ + (R)-4'-phosphopantothenate + ADP (EC 2.7.1.33; PANTOTHENATE-KIN-RXN)
   enzyme: pantothenate kinase, encoded by Zm00025ab331740, Zm00025ab387460

Genes (4): Zm00025ab351680, Zm00025ab066370, Zm00025ab331740, Zm00025ab387460
